Protein translocation > mitochondrion > outer mitochondrion membrane TOM translocation system > component Tom22
Brassica napus, MapMan bin assignment (PLAZA 5.0)

Identifier: 23.2.1.4
Parent bin: Protein translocation > mitochondrion > outer mitochondrion membrane TOM translocation system

Genes assigned to this bin (7):
C09p26240, A10p02530, A06p47590, C02p44520, C07p26530, A09p20730, C07p26430
